Protein lipoylation via endogenous pathway in Paxillus involutus ATCC 200175

Class: Protein modification. Proteins placed by automatic annotation (unreviewed entries).

Other members. Genes: PAXINDRAFT_182360 (A0A0C9SXZ0)
